# Pbr022115.1 targets

Organism: Pyrus bretschneideri
Source: PlantRegMap
Method: promoter motif matches that lie in conserved elements or pass the FunTFBS conservation filter

Targets with a functional binding site (FunTFBS) (4):
Pbr039226.1, Pbr002705.1, Pbr022849.1, Pbr015095.1

Targets with a motif in a conserved element (17):
Pbr000033.1, Pbr000618.1, Pbr001926.1, Pbr010296.1, Pbr012127.1, Pbr017596.1, Pbr019147.1, Pbr024214.1, Pbr030479.1, Pbr030926.1, Pbr031351.1, Pbr037010.1, Pbr038634.1, Pbr038973.1, Pbr040360.1, Pbr041172.1, Pbr042670.1
